Organism: Lotus japonicus
Source: MapMan bin assignment (MapMan store resource 543)

Genes assigned to this bin (1):
- q9b133

MapMan bin: Protein biosynthesis > organelle machinery > plastidial ribosome biogenesis > small ribosomal subunit proteome > component uS12c
Identifier: 17.6.2.3.12
Parent bin: Protein biosynthesis > organelle machinery > plastidial ribosome biogenesis > small ribosomal subunit proteome
